Organism: Intestinimonas butyriciproducens. Proteins placed by automatic annotation (unreviewed entries).

Member: glucose-1-phosphate adenylyltransferase (EC 2.7.7.27). Genes: glgC (IB211_02930c, A0A0S2W7M3)
  alpha-D-glucose 1-phosphate + ATP + H(+) = ADP-alpha-D-glucose + diphosphate [RHEA:12120]
Member: starch synthase (EC 2.4.1.21). Genes: glgA (IB211_02928c, A0A0S2W861)
  [(1->4)-alpha-D-glucosyl](n) + ADP-alpha-D-glucose = [(1->4)-alpha-D-glucosyl](n+1) + ADP + H(+) [RHEA:18189]
Other members. Genes: glgB (IB211_02931c, A0A0S2W7J2)

Pathway: glycogen biosynthesis (glycan biosynthesis) in Intestinimonas butyriciproducens.
